# Phosphatidylinositol signaling system - Etheostoma spectabile (orangethroat darter)
KEGG pathway esp04070
Organism: Etheostoma spectabile (orangethroat darter) (Eukaryotes > Animals > Fishes > other Teleostei)
Derived from the reference map by orthology, which does not show that the pathway is active here.
Class: Environmental Information Processing > Signal transduction

## Reactions
- 1D-myo-Inositol 3-phosphate => myo-Inositol. 1D-myo-Inositol 3-phosphate + H2O <=> myo-Inositol + Orthophosphate (R01187, EC 3.1.3.25). Catalysed by myo-inositol-1(or 4)-monophosphatase: 116672167, impa1 (116672168).
- 1-Phosphatidyl-D-myo-inositol => 1,2-Diacyl-sn-glycerol + Inositol 1-phosphate. 1-Phosphatidyl-D-myo-inositol + H2O <=> Inositol 1-phosphate + 1,2-Diacyl-sn-glycerol (R03332, EC 3.1.4.11). Catalysed by phosphatidylinositol phospholipase C, gamma-1: plcg1 (116692557), 116695236; phosphatidylinositol phospholipase C, delta: 116671514, plcd1a (116672481), 116673665, plcd4 (116698222), 116698924, plcd3a (116702768); phosphatidylinositol phospholipase C, beta: plcb2 (116670665), plcb3 (116686556), 116705016, plcb1l (116706249), plcb4b (116706250); phosphatidylinositol phospholipase C, gamma-2: 116693373, 116693374; phosphatidylinositol phospholipase C, epsilon: plce1 (116671264); phosphatidylinositol phospholipase C, zeta: plcz1 (116694206).
- Inositol 1-phosphate => myo-Inositol. Inositol 1-phosphate + H2O <=> myo-Inositol + Orthophosphate (R01185, EC 3.1.3.25). Catalysed by myo-inositol-1(or 4)-monophosphatase: 116672167, impa1.
- 1,2-Diacyl-sn-glycerol => Phosphatidate. ATP + 1,2-Diacyl-sn-glycerol <=> ADP + Phosphatidate (R02240, EC 2.7.1.107). Catalysed by diacylglycerol kinase (ATP): dgki (116673339), dgkza (116673674), 116678966, 116679869, dgkab (116688501), dgkh (116688994), dgkg (116689865), dgkb (116690924), dgkaa (116692058), dgke (116694522), si:dkey-172j4.3 (116707143).
- Phosphatidate => CDP-diacylglycerol. CTP + Phosphatidate <=> Diphosphate + CDP-diacylglycerol (R01799, EC 2.7.7.41). Catalysed by phosphatidate cytidylyltransferase: cds2 (116690059), cds1 (116690316).
- 1-Phosphatidyl-D-myo-inositol => 1-Phosphatidyl-1D-myo-inositol 4-phosphate. ATP + 1-Phosphatidyl-D-myo-inositol <=> ADP + 1-Phosphatidyl-1D-myo-inositol 4-phosphate (R03361, EC 2.7.1.67). Catalysed by phosphatidylinositol 4-kinase A: pi4kab (116689048), pi4kaa (116704028); phosphatidylinositol 4-kinase type 2: pi4k2b (116702274), pi4k2a (116704226).
- 1-Phosphatidyl-1D-myo-inositol 4-phosphate => 1-Phosphatidyl-D-myo-inositol 4,5-bisphosphate. ATP + 1-Phosphatidyl-1D-myo-inositol 4-phosphate <=> ADP + 1-Phosphatidyl-D-myo-inositol 4,5-bisphosphate (R03469, EC 2.7.1.68). Catalysed by 1-phosphatidylinositol-4-phosphate 5-kinase: pip5k1bb (116689248), pip5k1ab (116691384), pip5k1ca (116696108), 116699144, 116701654, pip5k1ba (116703860).
- 1-Phosphatidyl-D-myo-inositol 4,5-bisphosphate => D-myo-Inositol 1,4,5-trisphosphate + 1,2-Diacyl-sn-glycerol. 1-Phosphatidyl-D-myo-inositol 4,5-bisphosphate + H2O <=> D-myo-Inositol 1,4,5-trisphosphate + 1,2-Diacyl-sn-glycerol (R03435, EC 3.1.4.11). Catalysed by phosphatidylinositol phospholipase C, gamma-1: plcg1, 116695236; phosphatidylinositol phospholipase C, delta: 116671514, plcd1a, 116673665, plcd4, 116698924, plcd3a; phosphatidylinositol phospholipase C, beta: plcb2, plcb3, 116705016, plcb1l, plcb4b; phosphatidylinositol phospholipase C, gamma-2: 116693373, 116693374; phosphatidylinositol phospholipase C, epsilon: plce1; phosphatidylinositol phospholipase C, zeta: plcz1.
- D-myo-Inositol 1,4,5-trisphosphate => 1D-myo-Inositol 1,4-bisphosphate. D-myo-Inositol 1,4,5-trisphosphate + H2O <=> 1D-myo-Inositol 1,4-bisphosphate + Orthophosphate (R03394, EC 3.1.3.56). Catalysed by inositol polyphosphate 5-phosphatase INPP5A: inpp5l (116689723), inpp5a (116705180).
- 1D-myo-Inositol 1,4-bisphosphate => myo-Inositol 4-phosphate. 1D-myo-Inositol 1,3,4-trisphosphate + H2O <=> D-myo-Inositol 3,4-bisphosphate + Orthophosphate (R03427, EC 3.1.3.57). Catalysed by inositol polyphosphate 1-phosphatase: inpp1 (116688508).
- myo-Inositol 4-phosphate => myo-Inositol. myo-Inositol 4-phosphate + H2O <=> myo-Inositol + Orthophosphate (R01186, EC 3.1.3.25). Catalysed by myo-inositol-1(or 4)-monophosphatase: 116672167, impa1.
- D-myo-Inositol 1,4,5-trisphosphate => 1D-myo-Inositol 1,3,4,5-tetrakisphosphate. ATP + D-myo-Inositol 1,4,5-trisphosphate <=> ADP + 1D-myo-Inositol 1,3,4,5-tetrakisphosphate (R03433, EC 2.7.1.127). Catalysed by 1D-myo-inositol-triphosphate 3-kinase: itpka (116670036), itpkcb (116677535), si:ch73-22a13.3 (116696977), itpkca (116700194), itpkb (116705917).
- 1D-myo-Inositol 1,3,4,5-tetrakisphosphate => 1D-myo-Inositol 1,3,4-trisphosphate. 1D-myo-Inositol 1,3,4,5-tetrakisphosphate + H2O <=> 1D-myo-Inositol 1,3,4-trisphosphate + Orthophosphate (R03430, EC 3.1.3.56). Catalysed by inositol polyphosphate 5-phosphatase INPP5A: inpp5l, inpp5a.
- 1D-myo-Inositol 1,3,4-trisphosphate => D-myo-Inositol 3,4-bisphosphate. 1D-myo-Inositol 1,4-bisphosphate + H2O <=> myo-Inositol 4-phosphate + Orthophosphate (R03393, EC 3.1.3.57). Catalysed by inositol polyphosphate 1-phosphatase: inpp1.
- 1D-myo-Inositol 1,3,4-trisphosphate => 1D-myo-Inositol 1,3,4,6-tetrakisphosphate. ATP + 1D-myo-Inositol 1,3,4-trisphosphate <=> ADP + 1D-myo-Inositol 1,3,4,6-tetrakisphosphate (R03429, EC 2.7.1.159). Catalysed by inositol-1,3,4-trisphosphate 5/6-kinase / inositol-tetrakisphosphate 1-kinase: itpk1b (116670676), 116681334.
- 1D-myo-Inositol 1,3,4,6-tetrakisphosphate => 1D-myo-Inositol 1,3,4,5,6-pentakisphosphate. ATP + 1D-myo-Inositol 1,3,4,6-tetrakisphosphate <=> ADP + 1D-myo-Inositol 1,3,4,5,6-pentakisphosphate (R03478, EC 2.7.1.140). Catalysed by inositol-polyphosphate multikinase: 116671522, 116704607.
- 1D-myo-Inositol 1,3,4,5,6-pentakisphosphate => Phytic acid. Phytic acid + ADP <=> 1D-myo-Inositol 1,3,4,5,6-pentakisphosphate + ATP (R05202, EC 2.7.1.158). Catalysed by inositol-pentakisphosphate 2-kinase: ippk (116688521).
- Phytic acid => 1-Diphosinositol pentakisphosphate. ATP + Phytic acid <=> ADP + 1-Diphosinositol pentakisphosphate (R05799, EC 2.7.4.24). Catalysed by inositol-hexakisphosphate/diphosphoinositol-pentakisphosphate 1-kinase: ppip5k1a (116686934), ppip5k1b (116694146).
- 1-Diphosinositol pentakisphosphate => 1D-myo-Inositol 1,5-bis(diphosphate) 2,3,4,6-tetrakisphosphate. ATP + 1-Diphosinositol pentakisphosphate <=> ADP + 1D-myo-Inositol 1,5-bis(diphosphate) 2,3,4,6-tetrakisphosphate (R10548, EC 2.7.4.21). Catalysed by inositol-hexakisphosphate 5-kinase: ip6k1 (116687540), ip6k2b (116688383), 116688630.
- Phytic acid => 5-PP-InsP5. ATP + Phytic acid <=> ADP + 5-PP-InsP5 (R09087, EC 2.7.4.21). Catalysed by inositol-hexakisphosphate 5-kinase: ip6k1, ip6k2b, 116688630.
- 5-PP-InsP5 => 1D-myo-Inositol 1,5-bis(diphosphate) 2,3,4,6-tetrakisphosphate. ATP + 5-PP-InsP5 <=> ADP + 1D-myo-Inositol 1,5-bis(diphosphate) 2,3,4,6-tetrakisphosphate (R08964, EC 2.7.4.24). Catalysed by inositol-hexakisphosphate/diphosphoinositol-pentakisphosphate 1-kinase: ppip5k1a, ppip5k1b.
- 1D-myo-Inositol 1,3,4-trisphosphate => D-myo-Inositol 1,3-bisphosphate. 1D-myo-Inositol 1,3,4-trisphosphate + H2O <=> D-myo-Inositol 1,3-bisphosphate + Orthophosphate (R10950, EC 3.1.3.66). Catalysed by inositol polyphosphate-4-phosphatase: inpp4b (116669708), inpp4ab (116673951), inpp4aa (116697730).
- D-myo-Inositol 1,3-bisphosphate => Inositol 1-phosphate. D-myo-Inositol 1,3-bisphosphate + H2O <=> Inositol 1-phosphate + Orthophosphate (R03330, EC 3.1.3.64). Catalysed by myotubularin: mtm1 (116707182).
- 1D-myo-Inositol 1,3,4,5-tetrakisphosphate => 1D-myo-Inositol 1,3,4,5,6-pentakisphosphate. ATP + 1D-myo-Inositol 1,3,4,5-tetrakisphosphate <=> ADP + 1D-myo-Inositol 1,3,4,5,6-pentakisphosphate (R10953, EC 2.7.1.151). Catalysed by inositol-polyphosphate multikinase: 116671522, 116704607.
- D-myo-Inositol 1,4,5-trisphosphate => 1D-myo-Inositol 1,4,5,6-tetrakisphosphate. ATP + D-myo-Inositol 1,4,5-trisphosphate <=> ADP + 1D-myo-Inositol 1,4,5,6-tetrakisphosphate (R05800, EC 2.7.1.151). Catalysed by inositol-polyphosphate multikinase: 116671522, 116704607.
- 1D-myo-Inositol 1,4,5,6-tetrakisphosphate => 1D-myo-Inositol 1,3,4,5,6-pentakisphosphate. ATP + 1D-myo-Inositol 1,4,5,6-tetrakisphosphate <=> ADP + 1D-myo-Inositol 1,3,4,5,6-pentakisphosphate (R05801, EC 2.7.1.151). Catalysed by inositol-polyphosphate multikinase: 116671522, 116704607.
- 1-Phosphatidyl-D-myo-inositol 4,5-bisphosphate => 1-Phosphatidyl-1D-myo-inositol 4-phosphate. 1-Phosphatidyl-D-myo-inositol 4,5-bisphosphate + H2O <=> 1-Phosphatidyl-1D-myo-inositol 4-phosphate + Orthophosphate (R04404, EC 3.1.3.36). Catalysed by inositol polyphosphate 5-phosphatase INPP5B/F: inpp5b (116691415), ocrl (116696704); inositol polyphosphate 5-phosphatase INPP5E: inpp5e (116689123); synaptojanin: synj1 (116700363).
- 1-Phosphatidyl-1D-myo-inositol 4-phosphate => 1-Phosphatidyl-1D-myo-inositol 3,4-bisphosphate. ATP + 1-Phosphatidyl-1D-myo-inositol 4-phosphate <=> ADP + 1-Phosphatidyl-1D-myo-inositol 3,4-bisphosphate (R05795, EC 2.7.1.154). Catalysed by phosphatidylinositol-4-phosphate 3-kinase: pik3c2a (116693588), pik3c2g (116694205); phosphoinositide-3-kinase regulatory subunit alpha/beta/delta: 116689915, pik3r3b (116695430), 116696146, pik3r2 (116698567), 116699207, pik3r1 (116704085).
- 1-Phosphatidyl-1D-myo-inositol 3,4-bisphosphate => 1-Phosphatidyl-1D-myo-inositol 3-phosphate. D-myo-Inositol 3,4-bisphosphate + H2O <=> 1D-myo-Inositol 3-phosphate + Orthophosphate (R04372, EC 3.1.3.66). Catalysed by inositol polyphosphate-4-phosphatase: inpp4b, inpp4ab, inpp4aa.
- 1-Phosphatidyl-1D-myo-inositol 3-phosphate => 1-Phosphatidyl-D-myo-inositol. 1-Phosphatidyl-1D-myo-inositol 3-phosphate + H2O <=> 1-Phosphatidyl-D-myo-inositol + Orthophosphate (R03363, EC 3.1.3.64, 3.1.3.67). Catalysed by myotubularin: mtm1; phosphatidylinositol-3,4,5-trisphosphate 3-phosphatase and dual-specificity protein phosphatase PTEN: ptena (116705301).
- 1-Phosphatidyl-D-myo-inositol => 1-Phosphatidyl-1D-myo-inositol 3-phosphate. ATP + 1-Phosphatidyl-D-myo-inositol <=> ADP + 1-Phosphatidyl-1D-myo-inositol 3-phosphate (R03362, EC 2.7.1.137, 2.7.1.154). Catalysed by phosphatidylinositol 3-kinase: pik3c3 (116706994); phosphatidylinositol-4-phosphate 3-kinase: pik3c2a, pik3c2g; phosphoinositide-3-kinase regulatory subunit alpha/beta/delta: 116689915, pik3r3b, 116696146, pik3r2, 116699207, pik3r1.
- 1-Phosphatidyl-1D-myo-inositol 3-phosphate => 1-Phosphatidyl-1D-myo-inositol 3,5-bisphosphate. ATP + 1-Phosphatidyl-1D-myo-inositol 3-phosphate <=> ADP + 1-Phosphatidyl-1D-myo-inositol 3,5-bisphosphate (R05802, EC 2.7.1.150). Catalysed by 1-phosphatidylinositol-3-phosphate 5-kinase: pikfyve (116688950).
- 1-Phosphatidyl-1D-myo-inositol 3,5-bisphosphate => 1-Phosphatidyl-1D-myo-inositol 5-phosphate. 1-Phosphatidyl-1D-myo-inositol 3,5-bisphosphate + H2O <=> 1-Phosphatidyl-1D-myo-inositol 5-phosphate + Orthophosphate (R10928, EC 3.1.3.95). Catalysed by myotubularin: mtm1; myotubularin-related protein 1/2: mtmr2 (116700612), mtmr1a (116707178); myotubularin-related protein 3/4: 116686669, 116689314, mtmr4 (116700066); myotubularin-related protein 6/7/8: mtmr6 (116672114), mtmr7a (116697106), 116701138; myotubularin-related protein 14: mtmr14 (116687892).
- 1-Phosphatidyl-1D-myo-inositol 5-phosphate => 1-Phosphatidyl-D-myo-inositol 4,5-bisphosphate. ATP + 1-Phosphatidyl-1D-myo-inositol 5-phosphate <=> ADP + 1-Phosphatidyl-D-myo-inositol 4,5-bisphosphate (R05803, EC 2.7.1.149). Catalysed by 1-phosphatidylinositol-5-phosphate 4-kinase: pip4k2aa (116672053), 116679824, 116687234, pip4k2ca (116693290), pip4k2b (116694890).
- 1-Phosphatidyl-D-myo-inositol 4,5-bisphosphate => Phosphatidylinositol-3,4,5-trisphosphate. ATP + 1-Phosphatidyl-D-myo-inositol 4,5-bisphosphate <=> ADP + Phosphatidylinositol-3,4,5-trisphosphate (R04545, EC 2.7.1.153). Catalysed by phosphatidylinositol-4,5-bisphosphate 3-kinase catalytic subunit alpha/beta/delta: pik3cb (116675754), 116678381, pik3cd (116692529), 116695417, 116699195; phosphoinositide-3-kinase regulatory subunit alpha/beta/delta: 116689915, pik3r3b, 116696146, pik3r2, 116699207, pik3r1.
- Phosphatidylinositol-3,4,5-trisphosphate => 1-Phosphatidyl-D-myo-inositol 4,5-bisphosphate. Phosphatidylinositol-3,4,5-trisphosphate + H2O <=> 1-Phosphatidyl-D-myo-inositol 4,5-bisphosphate + Orthophosphate (R04513, EC 3.1.3.67). Catalysed by phosphatidylinositol-3,4,5-trisphosphate 3-phosphatase and dual-specificity protein phosphatase PTEN: ptena.
- 1-Phosphatidyl-D-myo-inositol 4,5-bisphosphate => 1-Phosphatidyl-1D-myo-inositol 5-phosphate. 1-Phosphatidyl-D-myo-inositol 4,5-bisphosphate + H2O <=> 1-Phosphatidyl-1D-myo-inositol 5-phosphate + Orthophosphate (R08981, EC 3.1.3.78). Catalysed by phosphatidylinositol-4,5-bisphosphate 4-phosphatase: 116669519, pip4p1a (116698603), pip4p2 (116701796).
- Phosphatidylinositol-3,4,5-trisphosphate => 1-Phosphatidyl-1D-myo-inositol 3,4-bisphosphate. Phosphatidylinositol-3,4,5-trisphosphate + H2O <=> 1-Phosphatidyl-1D-myo-inositol 3,4-bisphosphate + Orthophosphate (R09827, EC 3.1.3.36, 3.1.3.86). Catalysed by inositol polyphosphate 5-phosphatase INPP5B/F: inpp5b, ocrl; phosphatidylinositol-3,4,5-trisphosphate 5-phosphatase 1: inpp5d (116695746); phosphatidylinositol-3,4,5-trisphosphate 5-phosphatase 2: inppl1a (116684057), inppl1b (116697285); inositol polyphosphate 5-phosphatase INPP5E: inpp5e; synaptojanin: synj1.
- 1-Phosphatidyl-1D-myo-inositol 3,4-bisphosphate => 1-Phosphatidyl-1D-myo-inositol 4-phosphate. 1-Phosphatidyl-1D-myo-inositol 3,4-bisphosphate + H2O <=> 1-Phosphatidyl-1D-myo-inositol 4-phosphate + Orthophosphate (R06875, EC 3.1.3.64). Catalysed by myotubularin: mtm1.
- 1-Phosphatidyl-1D-myo-inositol 4-phosphate => 1,2-Diacyl-sn-glycerol + 1D-myo-Inositol 1,4-bisphosphate. 1-Phosphatidyl-1D-myo-inositol 4-phosphate + H2O <=> 1D-myo-Inositol 1,4-bisphosphate + 1,2-Diacyl-sn-glycerol (R10952, EC 3.1.4.11). Catalysed by phosphatidylinositol phospholipase C, gamma-1: plcg1, 116695236; phosphatidylinositol phospholipase C, delta: 116671514, plcd1a, 116673665, plcd4, 116698924, plcd3a; phosphatidylinositol phospholipase C, beta: plcb2, plcb3, 116705016, plcb1l, plcb4b; phosphatidylinositol phospholipase C, gamma-2: 116693373, 116693374; phosphatidylinositol phospholipase C, epsilon: plce1; phosphatidylinositol phospholipase C, zeta: plcz1.
- 1-Phosphatidyl-1D-myo-inositol 4-phosphate => 1-Phosphatidyl-D-myo-inositol. 1-Phosphatidyl-1D-myo-inositol 4-phosphate + H2O <=> 1-Phosphatidyl-D-myo-inositol + Orthophosphate (R11680, EC 3.1.3.-). Catalysed by phosphatidylinositol 4-phosphatase: sacm1la (116702089); phosphatidylinositol 4-phosphatase: inpp5f (116683571).
- 1-Phosphatidyl-D-myo-inositol => 1-Phosphatidyl-1D-myo-inositol 5-phosphate. ATP + 1-Phosphatidyl-D-myo-inositol <=> ADP + 1-Phosphatidyl-1D-myo-inositol 5-phosphate (R10951, EC 2.7.1.150). Catalysed by 1-phosphatidylinositol-3-phosphate 5-kinase: pikfyve.

## Other genes on the map
- prkcaa (116670566): protein kinase C alpha type [K02677; EC 2.7.11.13]
- calm1a (116670661): calmodulin-1 [K02183]
- calm3a (116678688): calmodulin-3 [K02183]
- itpr1b (116687305): inositol 1,4,5-triphosphate receptor type 1 [K04958]
- 116687772: inositol 1,4,5-triphosphate receptor type 1 [K04958]
- calml6 (116687887): calmodulin-like protein 6 isoform X1 [K02183]
- calml4a (116688267): calmodulin-like protein 4 [K02183]
- prkcg (116691362): protein kinase C alpha type-like isoform X1 [K19663; EC 2.7.11.13]
- itpr2 (116694480): LOW QUALITY PROTEIN: inositol 1,4,5-trisphosphate receptor type 2 [K04959]
- bpnt2 (116699336): inositol monophosphatase 3-like [K15759; EC 3.1.3.7]
- bpnt2 (116700278): Golgi-resident adenosine 3',5'-bisphosphate 3'-phosphatase [K15759; EC 3.1.3.7]
- prkcab (116702478): protein kinase C alpha type isoform X1 [K02677; EC 2.7.11.13]
- prkcb (116703070): protein kinase C beta type isoform X1 [K19662; EC 2.7.11.13]
- 116705456: protein kinase C beta type isoform X1 [K19662; EC 2.7.11.13]
- calm2a (116705744): calmodulin-2 [K02183]
- calm1 (116706189): calmodulin-1 [K02183]

## Compounds on the reference map, across all species
Calcium cation; myo-Inositol; CDP-diacylglycerol; Phosphatidate; 1,2-Diacyl-sn-glycerol; Inositol 1-phosphate; 1-Phosphatidyl-D-myo-inositol; Phytic acid; 1D-myo-Inositol 1,4-bisphosphate; 1D-myo-Inositol 1,3,4-trisphosphate; D-myo-Inositol 1,4,5-trisphosphate; 1D-myo-Inositol 1,3,4,5-tetrakisphosphate; 1-Phosphatidyl-1D-myo-inositol 4-phosphate; 1D-myo-Inositol 1,3,4,5,6-pentakisphosphate; myo-Inositol 4-phosphate; 1D-myo-Inositol 3-phosphate; D-myo-Inositol 1,3-bisphosphate; D-myo-Inositol 3,4-bisphosphate; 1D-myo-Inositol 1,3,4,6-tetrakisphosphate; 1-Phosphatidyl-1D-myo-inositol 3-phosphate; 1-Phosphatidyl-D-myo-inositol 4,5-bisphosphate; Phosphatidylinositol-3,4,5-trisphosphate; 1-Diphosinositol pentakisphosphate; 5-PP-InsP5; 1-Phosphatidyl-1D-myo-inositol 3,4-bisphosphate; 1D-myo-Inositol 1,4,5,6-tetrakisphosphate; 1-Phosphatidyl-1D-myo-inositol 3,5-bisphosphate; 1-Phosphatidyl-1D-myo-inositol 5-phosphate; 1D-myo-Inositol 1,5-bis(diphosphate) 2,3,4,6-tetrakisphosphate

## Related pathways
- Calcium signaling pathway; Endocytosis; Focal adhesion
